L-leucine degradation in Capsicum annuum

Class: Amino-acid degradation. Proteins placed by automatic annotation (unreviewed entries).

Sub-pathway: (S)-3-hydroxy-3-methylglutaryl-CoA from 3-isovaleryl-CoA
Step 2 of 3: methylcrotonoyl-CoA carboxylase (EC 6.4.1.4). Genes: T459_33045 (A0A1U8DZI7)
  3-methylbut-2-enoyl-CoA + hydrogencarbonate + ATP = 3-methyl-(2E)-glutaconyl-CoA + ADP + phosphate + H(+) [RHEA:13589]
